Organism: Camponotus floridanus. Proteins placed by automatic annotation (unreviewed entries).

Sub-pathway: D-glucuronate from myo-inositol
Step 1 of 1: inositol oxygenase (EC 1.13.99.1). Genes: EAG_08241 (E2AQZ4)
  myo-inositol + O2 = D-glucuronate + H2O + H(+) [RHEA:23696]

Pathway: myo-inositol degradation into D-glucuronate (polyol metabolism) in Camponotus floridanus.
